TRNA-queuosine biosynthesis in Psychrobacter urativorans

Class: tRNA modification. Proteins placed by automatic annotation (unreviewed entries).

Member: tRNA-guanosine(34) preQ1 transglycosylase (EC 2.4.2.29). Genes: tgt (AOC03_10690, A0A0M4TW98)
  7-aminomethyl-7-carbaguanine + guanosine(34) in tRNA = 7-aminomethyl-7-carbaguanosine(34) in tRNA + guanine [RHEA:24104]
Member: S-adenosylmethionine:tRNA ribosyltransferase-isomerase (EC 2.4.99.17). Genes: queA (AOC03_02575, A0A0M4TDT2)
  7-aminomethyl-7-carbaguanosine(34) in tRNA + S-adenosyl-L-methionine = epoxyqueuosine(34) in tRNA + adenine + L-methionine + 2 H(+) [RHEA:32155]
Member: epoxyqueuosine reductase (EC 1.17.99.6). Genes: queG (AOC03_03655, A0A0M5MJY6)
  epoxyqueuosine(34) in tRNA + AH2 = queuosine(34) in tRNA + A + H2O [RHEA:32159]
